Organism: Oropetium thomaeum
Source: MapMan bin assignment (PLAZA 5.0)

Methyl-tetrahydrofolate-dependent synthase (2):
Ot_Chr10_g26143, Ot_Chr4_g08288

MapMan bin: Amino acid metabolism > biosynthesis > aspartate family > aspartate-derived amino acids > methionine > L-homocysteine S-methyltransferase activities
Identifier: 4.1.2.2.6.2
Parent bin: Amino acid metabolism > biosynthesis > aspartate family > aspartate-derived amino acids > methionine
Child terms with annotated genes: Amino acid metabolism > biosynthesis > aspartate family > aspartate-derived amino acids > methionine > L-homocysteine S-methyltransferase activities > methyl-tetrahydrofolate-dependent methionine synthase (2)
